AGORA2 Fusobacterium nucleatum subsp vincentii 3 1 36A2, a genome-scale metabolic model of Fusobacterium nucleatum subsp vincentii 3 1 36A2: subsystems with one or two reactions

Tyrosine metabolism
1. 2-iminoacetate synthase
   S-Adenosyl-L-methionine + NADPH + L-tyrosine <=> 5-Deoxyadenosine + H+ + Iminoglycine + L-methionine + NADP+ + p-Cresol  (cytosol)
   Genes: 469604.7.1346.peg
2. Tyrosine Transaminase, EC 2.6.1.1, 2.6.1.5, 2.6.1.57, 2.6.1.9
   2-Oxoglutarate + L-tyrosine <=> 3-(4-hydroxyphenyl)pyruvate + L-glutamate  (cytosol)
   Genes: 469604.7.1429_21.peg or 469604.7.1431_21.peg or 469604.7.913_16_21.peg or 469604.7.913_16_21.peg

Inositol phosphate metabolism
1. 5-deoxy-glucuronate isomerase (EC 5.3.1.-), EC 5.3.1.30
   5-Deoxy glucuronic acid <=> 2-deoxy-5-keto-D-gluconic acid  (cytosol)
   Genes: 68766.4.peg.2019
2. 2-Deoxy-5-Keto-D-gluconate kinase, EC 2.7.1.92
   ATP + 2-deoxy-5-keto-D-gluconic acid => ADP + 6-phosphonato-5-dehydro-2-deoxy-D-gluconate(3-) + H+  (cytosol)
   Genes: 68766.4.peg.2019

Transport, extracellular
1. cholesterol diffusion extracellular to periplasm
   cholesterol [extracellular space] <=> cholesterol [periplasm]
2. Pyridoxal 5-phosphate diffusion extracellular to periplasm
   Pyridoxal 5-phosphate [extracellular space] <=> Pyridoxal 5-phosphate [periplasm]

Nucleotide sugar metabolism
1. Glucose-1-Phosphate Thymidylyltransferase, EC 2.7.7.24
   dTTP + D-Glucose 1-phosphate + H+ => dTDP-glucose(2-) + Diphosphate  (cytosol)
2. DTDPglucose 4, 6-Dehydratase, EC 4.2.1.46
   dTDP-glucose(2-) => dTDP-4-dehydro-6-deoxy-alpha-D-glucose(2-) + H2O  (cytosol)
   Genes: 68766.4.peg.1943

tRNA Charging
1. glutamyl-tRNA reductase, EC 1.2.1.70
   L-Glutamyl-tRNA(Glu) + H+ + NADPH => L-Glutamate 1-semialdehyde + NADP+ + tRNA (Glu)  (cytosol)
   Genes: 68766.4.peg.1279
2. Glutamyl-tRNA synthetase, EC 6.1.1.17
   ATP + L-glutamate + tRNA (Glu) => AMP + L-Glutamyl-tRNA(Glu) + Diphosphate  (cytosol)
   Genes: 68766.4.peg.606

Tetrahydrobiopterin metabolism
1. GTP Cyclohydrolase I, EC 3.5.4.16
   GTP + H2O => 7,8-dihydroneopterin 3-triphosphate(4-) + Formate + H+  (cytosol)
   Genes: 469604.7.1823_1.peg

Miscellaneous
1. Carboxylic Acid Dissociation, EC 4.2.1.1
   CO2 + H2O <=> H+ + Bicarbonate  (cytosol)

Naphthalene degradation
1. Spore photoproduct lyase (EC 4.1.99.-)
   2-Methylnaphthalene + Fumarate => Naphthyl-2-methyl-succinic acid  (cytosol)
   Genes: 68766.4.peg.1003

Unassigned
1. Oxaloacetate Decarboxylase, EC 1.1.1.38, 1.1.1.40, 4.1.1.-, 4.1.1.3
   H+ + Oxaloacetate => CO2 + Pyruvate  (cytosol)
   Genes: 68766.4.peg.469
2. ATP:(R)-Glycerate 3-Phosphotransferase Ec:2.7.1.31
   ATP + D-glycerate => 3-Phospho-D-glycerate + ADP + H+  (cytosol)

Oxidative phosphorylation
1. Inorganic Diphosphatase, EC 3.6.1.1
   H2O + Diphosphate => H+ + 2 phosphate  (cytosol)
   Genes: 68766.4.peg.389

Biosynthesis of siderophore group nonribosomal peptides
1. Isochorismate pyruvate-lyase (salicylate-forming), EC 4.1.99.-
   Isochorismate => Pyruvate + Salicylic acid, o-Hydroxybenzoic acid  (cytosol)
   Genes: 68766.4.peg.1003

ROS detoxification
1. hydrogen peroxide reductase (thioredoxin), EC 1.11.1.7
   Hydrogen peroxide + Reduced thioredoxin => 2 H2O + Oxidized thioredoxin  (cytosol)
   Genes: 68766.4.peg.79

Zeatin biosynthesis
1. Thiazole tautomerase (TenI)
   2-[(2R,5Z)-2-Carboxy-4-methylthiazol-5(2H)-ylidene]ethyl phosphate <=> 4-Methyl-5-[2-(phosphonooxy)ethyl]-1,3-thiazole-2-carboxylate  (cytosol)
   Genes: 469604.7.1345_3.peg

Others
1. Peptide-methionine thioredoxin-disulfide S-oxidoreductase
   H2O + Peptide-L-methionine + Oxidized thioredoxin <=> Peptide-L-methionine (R)-S-oxide + Reduced thioredoxin  (cytosol)
   Genes: 68766.4.peg.922 or 68766.4.peg.457

Sulfur metabolism
1. Thioredoxin reductase (EC 1.8.1.9)
   H+ + NADPH + Oxidized thioredoxin <=> NADP+ + Reduced thioredoxin  (cytosol)
   Genes: 68766.4.peg.1254